A KEGG organism pathway
Organism: Rhodobacter capsulatus (Prokaryotes > Bacteria > Alphaproteobacteria > Rhodobacter)
Genes are placed on KEGG's reference pathway by orthology. The organism may not use every step.

[Reaction sequence 1 (genes listed for only part of it)]
1. L-Glutamate => 4-Aminobutanoate. Reaction R00261. No gene is listed for this step.
2. 4-Aminobutanoate <=> Succinate semialdehyde. 4-Aminobutanoate + 2-Oxoglutarate <=> Succinate semialdehyde + L-Glutamate (R01648, EC 2.6.1.19). Catalysed by 4-aminobutyrate aminotransferase: gabT1 (RCAP_rcc03146).
3. Succinate semialdehyde => Succinate. Succinate semialdehyde + NAD+ + H2O <=> Succinate + NADH + H+ (R00713, EC 1.2.1.16). Catalysed by succinate-semialdehyde dehydrogenase / glutarate-semialdehyde dehydrogenase: gabD (RCAP_rcc00413). Alternatively: Succinate semialdehyde + NADP+ + H2O <=> Succinate + NADPH + H+ (R00714, EC 1.2.1.16, 1.2.1.79). Catalysed by succinate-semialdehyde dehydrogenase / glutarate-semialdehyde dehydrogenase: gabD.

[Reaction sequence 2 (genes listed for only part of it)]
1. Acetyl-CoA <=> Acetoacetyl-CoA. 2 Acetyl-CoA <=> CoA + Acetoacetyl-CoA (R00238, EC 2.3.1.9). Catalysed by acetyl-CoA C-acetyltransferase: fadA (RCAP_rcc00518), atoB1 (RCAP_rcc02992), atoB2 (RCAP_rcc03178), atoB3 (RCAP_rcc03449).
2. Acetoacetyl-CoA + Acetyl-CoA => (S)-3-Hydroxy-3-methylglutaryl-CoA. Reaction R01978. No gene is listed for this step.
3. (S)-3-Hydroxy-3-methylglutaryl-CoA => Acetoacetate + Acetyl-CoA. (S)-3-Hydroxy-3-methylglutaryl-CoA <=> Acetyl-CoA + Acetoacetate (R01360, EC 4.1.3.4). Catalysed by hydroxymethylglutaryl-CoA lyase: hmgL (RCAP_rcc01515).
4. Acetoacetate <=> (R)-3-Hydroxybutanoate. (R)-3-Hydroxybutanoate + NAD+ <=> Acetoacetate + NADH + H+ (R01361, EC 1.1.1.30). Catalysed by 3-hydroxybutyrate dehydrogenase: bdhA (RCAP_rcc01817).
5. From the product of step 3: Acetoacetate => Acetone. Reaction R01366. No gene is listed for this step.

[Further reactions]
  Acetoacetate <=> Acetoacetyl-CoA. Succinyl-CoA + Acetoacetate <=> Succinate + Acetoacetyl-CoA (R00410, EC 2.8.3.5). Catalysed by 3-oxoacid CoA-transferase subunit A: scoA (RCAP_rcc03101); 3-oxoacid CoA-transferase subunit B: scoB (RCAP_rcc03102).
  Succinate <=> Fumarate. Quinone + Succinate <=> Hydroquinone + Fumarate (R02164, EC 1.3.5.1). Catalysed by succinate dehydrogenase flavoprotein subunit: sdhA (RCAP_rcc00733); succinate dehydrogenase iron-sulfur subunit: sdhB (RCAP_rcc00736); succinate dehydrogenase cytochrome b subunit: sdhC (RCAP_rcc00731); succinate dehydrogenase membrane anchor subunit: sdhD (RCAP_rcc00732).
  Pyruvate => Acetyl-CoA. Acetyl-CoA + Formate <=> CoA + Pyruvate (R00212, EC 2.3.1.54). Catalysed by formate C-acetyltransferase: pflB (RCAP_rcc02866).
  Pyruvate => (S)-2-Acetolactate. (S)-2-Acetolactate + CO2 <=> 2 Pyruvate (R00226, EC 2.2.1.6). Catalysed by acetolactate synthase I/II/III large subunit: ilvI (RCAP_rcc01543); acetolactate synthase I/III small subunit: ilvH (RCAP_rcc01542).
  Pyruvate => Acetyl-CoA. 2 Reduced ferredoxin + Acetyl-CoA + CO2 + 2 H+ <=> 2 Oxidized ferredoxin + Pyruvate + CoA (R01196, EC 1.2.7.1). Catalysed by pyruvate-ferredoxin/flavodoxin oxidoreductase: nifJ (RCAP_rcc01728).
  Crotonoyl-CoA <=> (S)-3-Hydroxybutanoyl-CoA. (S)-3-Hydroxybutanoyl-CoA <=> Crotonoyl-CoA + H2O (R03026, EC 4.2.1.150, 4.2.1.17). Catalysed by short-chain-enoyl-CoA hydratase: paaF (RCAP_rcc03533); 3-hydroxyacyl-CoA dehydrogenase / enoyl-CoA hydratase / 3-hydroxybutyryl-CoA epimerase: fadB (RCAP_rcc00520).
  (S)-3-Hydroxybutanoyl-CoA <=> Acetoacetyl-CoA. (S)-3-Hydroxybutanoyl-CoA + NAD+ <=> Acetoacetyl-CoA + NADH + H+ (R01975, EC 1.1.1.35). Catalysed by 3-hydroxyacyl-CoA dehydrogenase / enoyl-CoA hydratase / 3-hydroxybutyryl-CoA epimerase: fadB; 3-hydroxyacyl-CoA dehydrogenase: fadJ (RCAP_rcc02589).
  (S)-3-Hydroxybutanoyl-CoA <=> Acetoacetyl-CoA. (S)-3-Hydroxybutanoyl-CoA + NADP+ <=> Acetoacetyl-CoA + NADPH + H+ (R01976, EC 1.1.1.157). Catalysed by 3-hydroxybutyryl-CoA dehydrogenase: hbdA (RCAP_rcc00141).
  (S)-3-Hydroxybutanoyl-CoA <=> (R)-3-Hydroxybutanoyl-CoA (R03276, EC 5.1.2.3). Catalysed by 3-hydroxyacyl-CoA dehydrogenase / enoyl-CoA hydratase / 3-hydroxybutyryl-CoA epimerase: fadB.
  (R)-3-Hydroxybutanoyl-CoA <=> Acetoacetyl-CoA. (R)-3-Hydroxybutanoyl-CoA + NADP+ <=> Acetoacetyl-CoA + NADPH + H+ (R01977, EC 1.1.1.36). Catalysed by acetoacetyl-CoA reductase: phbB (RCAP_rcc03179).
  (R)-3-Hydroxybutanoyl-CoA <=> Crotonoyl-CoA. (R)-3-Hydroxybutanoyl-CoA <=> Crotonoyl-CoA + H2O (R03027, EC 4.2.1.55). Catalysed by 3-hydroxybutyryl-CoA dehydratase: RCAP_rcc02081.
  (R)-3-Hydroxybutanoyl-CoA <=> Poly-beta-hydroxybutyrate. n (R)-3-Hydroxybutanoyl-CoA <=> Poly-beta-hydroxybutyrate + n CoA (R04254, EC 2.3.1.304). Catalysed by poly[(R)-3-hydroxyalkanoate] polymerase subunit PhaC: phbC (RCAP_rcc00746).
  Poly-beta-hydroxybutyrate <=> (R)-3-((R)-3-Hydroxybutanoyloxy)butanoate. Poly-beta-hydroxybutyrate + H2O <=> Poly[(R)-3-hydroxybutanoate]x + (R)-3-((R)-3-Hydroxybutanoyloxy)butanoate (R05118, EC 3.1.1.75). Catalysed by poly(3-hydroxybutyrate) depolymerase: phaZ (RCAP_rcc00745).
  Glutaconyl-1-CoA => Crotonoyl-CoA. Glutaconyl-1-CoA <=> Crotonoyl-CoA + CO2 (R03028, EC 1.3.8.6, 7.2.4.5). Catalysed by carboxybiotin decarboxylase: oadB (RCAP_rcp00132).

[Compounds on the reference map, across all species]
Pyruvate; Acetyl-CoA; L-Glutamate; 2-Oxoglutarate; Succinate; Succinyl-CoA; Fumarate; Methanol; Butanoyl-CoA; Acetoacetate; Acetone; Succinate semialdehyde; Butanoic acid; Acetoacetyl-CoA; 4-Aminobutanoate; (S)-3-Hydroxy-3-methylglutaryl-CoA; (R)-Malate; Diacetyl; (R)-Acetoin; Crotonoyl-CoA; 4-Hydroxybutanoic acid; (R)-3-Hydroxybutanoate; (S)-3-Hydroxybutanoyl-CoA; Maleic acid; Butanal; (S)-Acetoin; Propan-2-ol; Vinylacetyl-CoA; Glutaconyl-1-CoA; Butanoylphosphate; 2-Hydroxyglutarate; (R,R)-Butane-2,3-diol; (S,S)-Butane-2,3-diol; 2-Hydroxyglutaryl-CoA; (R)-3-Hydroxybutanoyl-CoA; (R)-3-((R)-3-Hydroxybutanoyloxy)butanoate; (S)-2-Acetolactate; 1-Butanol; Poly-beta-hydroxybutyrate; 3-Butynoate; 3-Butyn-1-al; 3-Butyn-1-ol; 4-Hydroxybutyryl-CoA; Methyl acetate; meso-2,3-Butanediol; Propane; Butane

Name of this pathway: Butanoate metabolism - Rhodobacter capsulatus
KEGG pathway rcp00650
Class: Metabolism > Carbohydrate metabolism

[Related pathways]
  Glycolysis / Gluconeogenesis; Citrate cycle (TCA cycle); Alanine, aspartate and glutamate metabolism; Arginine and proline metabolism; Pyruvate metabolism; Vitamin B6 metabolism
